Organism: Pedobacter insulae. Proteins placed by automatic annotation (unreviewed entries).

Sub-pathway: IMP from hypoxanthine
Step 1 of 1: hypoxanthine phosphoribosyltransferase (EC 2.4.2.8). Genes: SAMN04489864_10579 (A0A1I2X940)
  GMP + diphosphate = guanine + 5-phospho-alpha-D-ribose 1-diphosphate [RHEA:25424]
  IMP + diphosphate = hypoxanthine + 5-phospho-alpha-D-ribose 1-diphosphate [RHEA:17973]

Pathway: IMP biosynthesis via salvage pathway (purine metabolism) in Pedobacter insulae.
